A KEGG organism pathway
Organism: Theileria parva (Eukaryotes > Protists > Alveolates > Apicomplexans)
Derived from the reference map by orthology, which does not show that the pathway is active here.

## Reactions
- L-Selenomethionine => Selenomethionyl-tRNA(Met). ATP + L-Selenomethionine + tRNA(Met) <=> AMP + Diphosphate + Selenomethionyl-tRNA(Met) (R04773, EC 6.1.1.10). Catalysed by methionyl-tRNA synthetase: TP03_0137.
- Selenite => Hydrogen selenide. Hydrogen selenide + 3 NADP+ + 3 H2O <=> Selenite + 3 NADPH + 5 H+ (R03596, EC 1.8.1.9). Catalysed by thioredoxin reductase (NADPH): TP03_0110.
- Methylselenic acid => Methaneselenol. 2 NADPH + 2 H+ + Methylselenic acid <=> 2 NADP+ + 2 H2O + Methaneselenol (R09372, EC 1.8.1.9). Catalysed by thioredoxin reductase (NADPH): TP03_0110.

This pathway is Selenocompound metabolism - Theileria parva.
KEGG pathway tpv00450
Class: Metabolism > Metabolism of other amino acids
